Terpenoid backbone biosynthesis - Anoxybacteroides amylolyticum
KEGG pathway aamy00900
Organism: Anoxybacteroides amylolyticum (Prokaryotes > Bacteria > Bacilli > Anoxybacteroides)
The steps and any description are KEGG's general ones. This genome's genes are matched to them by orthology.
Class: Metabolism > Metabolism of terpenoids and polyketides

Terpenoids, also known as isoprenoids, are a large class of natural products consisting of isoprene (C5) units. There are two biosynthetic pathways, the mevalonate pathway and the non-mevalonate pathway or the MEP/DOXP pathway, for the terpenoid building blocks: isopentenyl diphosphate (IPP) and dimethylallyl diphosphate (DMAPP). The action of prenyltransferases then generates higher-order building blocks: geranyl diphosphate (GPP), farsenyl diphosphate (FPP), and geranylgeranyl diphosphate (GGPP), which are the precursors of monoterpenoids (C10), sesquiterpenoids (C15), and diterpenoids (C20), respectively. Condensation of these building blocks gives rise to the precursors of sterols (C30) and carotenoids (C40). The MEP/DOXP pathway is absent in higher animals and fungi, but in green plants the MEP/DOXP and mevalonate pathways co-exist in separate cellular compartments. The MEP/DOXP pathway, operating in the plastids, is responsible for the formation of essential oil monoterpenes and linalyl acetate, some sesquiterpenes, diterpenes, and carotenoids and phytol. The mevalonate pathway, operating in the cytosol, gives rise to triterpenes, sterols, and most sesquiterpenes.

C5 isoprenoid biosynthesis, non-mevalonate pathway (module M00096, complete in this genome):
(1) D-Glyceraldehyde 3-phosphate + Pyruvate <=> 1-Deoxy-D-xylulose 5-phosphate. Pyruvate + D-Glyceraldehyde 3-phosphate <=> 1-Deoxy-D-xylulose 5-phosphate + CO2 (R05636, EC 2.2.1.7). Catalysed by 1-deoxy-D-xylulose-5-phosphate synthase: dxs (GFC30_2581).
(2) 1-Deoxy-D-xylulose 5-phosphate => 2-C-Methyl-D-erythritol 4-phosphate. 2-C-Methyl-D-erythritol 4-phosphate + NADP+ <=> 1-Deoxy-D-xylulose 5-phosphate + NADPH + H+ (R05688, EC 1.1.1.267). Catalysed by 1-deoxy-D-xylulose-5-phosphate reductoisomerase: dxr (GFC30_1549).
(3) 2-C-Methyl-D-erythritol 4-phosphate => 4-(Cytidine 5'-diphospho)-2-C-methyl-D-erythritol. 2-C-Methyl-D-erythritol 4-phosphate + CTP <=> 4-(Cytidine 5'-diphospho)-2-C-methyl-D-erythritol + Diphosphate (R05633, EC 2.7.7.60). Catalysed by 2-C-methyl-D-erythritol 4-phosphate cytidylyltransferase: ispD (GFC30_100).
(4) 4-(Cytidine 5'-diphospho)-2-C-methyl-D-erythritol => 2-Phospho-4-(cytidine 5'-diphospho)-2-C-methyl-D-erythritol. 4-(Cytidine 5'-diphospho)-2-C-methyl-D-erythritol + ATP <=> 2-Phospho-4-(cytidine 5'-diphospho)-2-C-methyl-D-erythritol + ADP (R05634, EC 2.7.1.148). Catalysed by 4-diphosphocytidyl-2-C-methyl-D-erythritol kinase: ispE (GFC30_148).
(5) 2-Phospho-4-(cytidine 5'-diphospho)-2-C-methyl-D-erythritol => 2-C-Methyl-D-erythritol 2,4-cyclodiphosphate. 2-Phospho-4-(cytidine 5'-diphospho)-2-C-methyl-D-erythritol <=> 2-C-Methyl-D-erythritol 2,4-cyclodiphosphate + CMP (R05637, EC 4.6.1.12). Catalysed by 2-C-methyl-D-erythritol 2,4-cyclodiphosphate synthase: ispF (GFC30_99).
(6) 2-C-Methyl-D-erythritol 2,4-cyclodiphosphate => 1-Hydroxy-2-methyl-2-butenyl 4-diphosphate. 2-C-Methyl-D-erythritol 2,4-cyclodiphosphate + 2 Reduced ferredoxin <=> 1-Hydroxy-2-methyl-2-butenyl 4-diphosphate + H2O + 2 Oxidized ferredoxin (R08689, EC 1.17.7.1). Catalysed by (E)-4-hydroxy-3-methylbut-2-enyl-diphosphate synthase: ispG (GFC30_2661). Alternatively: 1-Hydroxy-2-methyl-2-butenyl 4-diphosphate + H2O + Oxidized flavodoxin <=> 2-C-Methyl-D-erythritol 2,4-cyclodiphosphate + Reduced flavodoxin (R10859, EC 1.17.7.3). Catalysed by (E)-4-hydroxy-3-methylbut-2-enyl-diphosphate synthase: ispG.
(7) 1-Hydroxy-2-methyl-2-butenyl 4-diphosphate => Isopentenyl diphosphate. 1-Hydroxy-2-methyl-2-butenyl 4-diphosphate + 2 Reduced ferredoxin + 2 H+ <=> Isopentenyl diphosphate + 2 Oxidized ferredoxin + H2O (R05884, EC 1.17.7.4). Catalysed by 4-hydroxy-3-methylbut-2-en-1-yl diphosphate reductase: ispH (GFC30_2672).
(8) Isopentenyl diphosphate <=> Dimethylallyl diphosphate (R01123, EC 5.3.3.2). Catalysed by isopentenyl-diphosphate Delta-isomerase: fni (GFC30_2426).

C10-C20 isoprenoid biosynthesis, bacteria (module M00364, complete in this genome):
(1) Dimethylallyl diphosphate + Isopentenyl diphosphate => Geranyl diphosphate. Dimethylallyl diphosphate + Isopentenyl diphosphate <=> Diphosphate + Geranyl diphosphate (R01658, EC 2.5.1.1). Catalysed by geranylgeranyl diphosphate synthase, type II: GFC30_2582.
(2) Geranyl diphosphate + Isopentenyl diphosphate => trans,trans-Farnesyl diphosphate. Geranyl diphosphate + Isopentenyl diphosphate <=> Diphosphate + trans,trans-Farnesyl diphosphate (R02003, EC 2.5.1.10). Catalysed by geranylgeranyl diphosphate synthase, type II: GFC30_2582.
(3) trans,trans-Farnesyl diphosphate + Isopentenyl diphosphate => Geranylgeranyl diphosphate. trans,trans-Farnesyl diphosphate + Isopentenyl diphosphate <=> Diphosphate + Geranylgeranyl diphosphate (R02061, EC 2.5.1.29). Catalysed by geranylgeranyl diphosphate synthase, type II: GFC30_2582.

Further reactions:
  Acetyl-CoA <=> Acetoacetyl-CoA. 2 Acetyl-CoA <=> CoA + Acetoacetyl-CoA (R00238, EC 2.3.1.9). Catalysed by acetyl-CoA C-acetyltransferase: GFC30_331.
  1-Hydroxy-2-methyl-2-butenyl 4-diphosphate => Dimethylallyl diphosphate. Dimethylallyl diphosphate + 2 Oxidized ferredoxin + H2O <=> 1-Hydroxy-2-methyl-2-butenyl 4-diphosphate + 2 Reduced ferredoxin + 2 H+ (R08210, EC 1.17.7.4). Catalysed by 4-hydroxy-3-methylbut-2-en-1-yl diphosphate reductase: ispH.
  trans,trans-Farnesyl diphosphate => di-trans,poly-cis-Undecaprenyl diphosphate. trans,trans-Farnesyl diphosphate + 8 Isopentenyl diphosphate <=> di-trans,poly-cis-Undecaprenyl diphosphate + 8 Diphosphate (R06447, EC 2.5.1.31). Catalysed by undecaprenyl diphosphate synthase: uppS (GFC30_1547).
  trans,trans-Farnesyl diphosphate => all-trans-Heptaprenyl diphosphate. trans,trans-Farnesyl diphosphate + 4 Isopentenyl diphosphate <=> all-trans-Heptaprenyl diphosphate + 4 Diphosphate (R09247, EC 2.5.1.30). Catalysed by heptaprenyl diphosphate synthase component 1: hepS (GFC30_2411); heptaprenyl diphosphate synthase component 2: hepT (GFC30_2409).

Compounds on the reference map, across all species:
Pyruvate; Acetyl-CoA; D-Glyceraldehyde 3-phosphate; Isopentenyl diphosphate; Dimethylallyl diphosphate; Acetoacetyl-CoA; Geranyl diphosphate; Geranylgeranyl diphosphate; (S)-3-Hydroxy-3-methylglutaryl-CoA; (R)-Mevalonate; trans,trans-Farnesyl diphosphate; (R)-5-Phosphomevalonate; (2E,6E)-Farnesol; (R)-5-Diphosphomevalonate; all-trans-Hexaprenyl diphosphate; cis-1,4-Polyisoprene; 2-trans,6-trans-Farnesal; all-trans-Nonaprenyl diphosphate; all-trans-Octaprenyl diphosphate; all-trans-Heptaprenyl diphosphate; all-trans-Pentaprenyl diphosphate; Protein C-terminal S-farnesyl-L-cysteine; di-trans,poly-cis-Undecaprenyl diphosphate; Protein C-terminal S-farnesyl-L-cysteine methyl ester; Phytyl diphosphate; ditrans,polycis-Polyprenyl diphosphate; Polyprenol; 2-C-Methyl-D-erythritol 4-phosphate; 4-(Cytidine 5'-diphospho)-2-C-methyl-D-erythritol; 2-Phospho-4-(cytidine 5'-diphospho)-2-C-methyl-D-erythritol; 1-Deoxy-D-xylulose 5-phosphate; 2-C-Methyl-D-erythritol 2,4-cyclodiphosphate; 1-Hydroxy-2-methyl-2-butenyl 4-diphosphate; Isoprene; 2-cis,6-trans-Farnesyl diphosphate; all-trans-Decaprenyl diphosphate; trans,octacis-Decaprenyl diphosphate; Farnesylcysteine; 2-cis,6-cis-Farnesyl diphosphate; tritrans,heptacis-Undecaprenyl diphosphate; trans,polycis-Polyprenyl diphosphate; S-Farnesyl protein; trans,trans-Farnesyl phosphate; Isopentenyl phosphate; (R)-Mevalonate 3-phosphate; (R)-Mevalonate 3,5-bisphosphate; trans-Anhydromevalonate 5-phosphate

Modules complete in this genome:
  C10-C20 isoprenoid biosynthesis, bacteria (M00364)
  C5 isoprenoid biosynthesis, non-mevalonate pathway (M00096)

Related pathways:
  Glycolysis / Gluconeogenesis; Ubiquinone and other terpenoid-quinone biosynthesis; Cysteine and methionine metabolism
